Pathway: African trypanosomiasis - Balaenoptera musculus (blue whale)
KEGG pathway bmus05143
Organism: Balaenoptera musculus (blue whale) (Eukaryotes > Animals > Mammals > Artiodactyla)
Derived from the reference map by orthology, which does not show that the pathway is active here.
Class: Human Diseases > Infectious disease: parasitic

Interactions and regulation (reference wiring, genes placed by orthology)
* TNF induces expression of VCAM1, SELE and ICAM1.
* FASLG activates FAS by binding.
* TLR9 activates MYD88.
* THOP1/118892597 [THOP1] inhibits KNG1.
* IFNG induces expression of ICAM1 and IDO1/IDO2.
* 118892493 [F2RL1]/118893615 [F2RL1] activates GNAQ.
* GNAQ indirectly activates PLCB4 group (PLCB4, PLCB1, PLCB2, PLCB3).
* PLCB4 group indirectly activates PRKCA/PRKCB/PRKCG via Calcium cation.

Genes
* IDO1 (118887739): indoleamine 2,3-dioxygenase 1 [K00463; EC 1.13.11.52]
* IDO2 (118887787): indoleamine 2,3-dioxygenase 2 isoform X1 [K00463; EC 1.13.11.52]
* THOP1 (118892444): thimet oligopeptidase isoform X1 [K01392; EC 3.4.24.15]
* 118892597: LOW QUALITY PROTEIN: thimet oligopeptidase-like [K01392; EC 3.4.24.15]
* PRKCA (118886504): protein kinase C alpha type isoform X1 [K02677; EC 2.7.11.13]
* TNF (118903810): tumor necrosis factor [K03156]
* KNG1 (118894349): kininogen-1 [K03898]
* 118892493: proteinase-activated receptor 2-like [K04234]
* 118893615: proteinase-activated receptor 2 [K04234]
* FASLG (118906923): tumor necrosis factor ligand superfamily member 6 [K04389]
* FAS (118882330): tumor necrosis factor receptor superfamily member 6 isoform X1 [K04390]
* IL1B (118906007): interleukin-1 beta [K04519]
* GNAQ (118897318): guanine nucleotide-binding protein G(q) subunit alpha [K04634]
* IFNG (118902104): interferon gamma [K04687]
* MYD88 (118904029): myeloid differentiation primary response protein MyD88 isoform X1 [K04729]
* IL6 (118900814): interleukin-6 [K05405]
* IL12A (118894377): interleukin-12 subunit alpha [K05406]
* IL12B (118893547): interleukin-12 subunit beta [K05425]
* IL10 (118900644): interleukin 10 [K05443]
* IL18 (118900268): interleukin 18 [K05482]
* PLCB4 (118881432): LOW QUALITY PROTEIN: 1-phosphatidylinositol 4,5-bisphosphate phosphodiesterase beta-4 [K05858; EC 3.1.4.11]
* PLCB1 (118881571): 1-phosphatidylinositol 4,5-bisphosphate phosphodiesterase beta-1 isoform X1 [K05858; EC 3.1.4.11]
* PLCB2 (118889857): LOW QUALITY PROTEIN: 1-phosphatidylinositol 4,5-bisphosphate phosphodiesterase beta-2 [K05858; EC 3.1.4.11]
* PLCB3 (118899866): 1-phosphatidylinositol 4,5-bisphosphate phosphodiesterase beta-3 [K05858; EC 3.1.4.11]
* LAMA4 (118905306): laminin, alpha 4 [K06241]
* ICAM1 (118892377): intercellular adhesion molecule 1 [K06490]
* SELE (118885036): selectin, endothelial cell [K06494]
* VCAM1 (118884807): vascular cell adhesion molecule 1 [K06527]
* 118905421: putative V-set and immunoglobulin domain-containing-like protein IGHV4OR15-8 [K06856]
* APOA1 (118900281): apolipoprotein A-I [K08757]
* TLR9 (118904028): toll-like receptor 9 [K10161]
* NPPA (118902888): natriuretic peptide A [K12334]
* 118880515: hemoglobin subunit alpha [K13822]
* 118881234: hemoglobin subunit alpha [K13822]
* 118900153: hemoglobin subunit beta [K13823]
* PRKCB (118881786): protein kinase C beta type isoform X1 [K19662; EC 2.7.11.13]
* PRKCG (118884764): protein kinase C gamma type [K19663; EC 2.7.11.13]
